Regulon: LOC101514854 targets
Species: Cicer arietinum
Database: PlantRegMap
Product: protein tesmin/TSO1-like CXC 2
Method: promoter motif matches that lie in conserved elements or pass the FunTFBS conservation filter

Targets with a functional binding site (FunTFBS) (21):
LOC101495596, LOC101490607, LOC101501476, LOC101506000, LOC101502322, LOC105852470, LOC101509242, LOC101502690, LOC101492123, LOC101496176, LOC101504212, LOC101502621, LOC101503520, LOC101501328, LOC101503411, LOC101511284, LOC101495293, LOC101507086, LOC101497906, LOC101490666, LOC101488648

Targets with a motif in a conserved element (23):
LOC105852529, LOC101508438, LOC101490362, LOC105852293, TRNAN-GUU, LOC101490936, LOC101512842, LOC101490758, LOC101504226, LOC101509102, LOC101491905, LOC101512393, LOC101510281, LOC101514350, LOC101497236, LOC101510514, LOC101504977, LOC101513895, LOC101497305, LOC101491474, LOC101500067, LOC101505312, LOC101509203
